Organism: Amborella trichopoda
Source: MapMan bin assignment (PLAZA 5.0)

Genes assigned to this bin (3):
- ATR0580G287
- ATR0580G310
- ATR0772G150

MapMan bin: Phytohormone action > strigolactone > perception and signal transduction > signal modulator (SMXL)
Identifier: 11.9.2.3
Parent bin: Phytohormone action > strigolactone > perception and signal transduction
